A KEGG organism pathway
Organism: Andreesenella formicacetica (Prokaryotes > Bacteria > Clostridia > Andreesenella)
The steps and any description are KEGG's general ones. This genome's genes are matched to them by orthology.

## Reactions
  D-Glucose 1-phosphate => dTDP-glucose. dTTP + D-Glucose 1-phosphate <=> Diphosphate + dTDP-glucose (R02328, EC 2.7.7.24). Catalysed by glucose-1-phosphate thymidylyltransferase: BJL90_14640, BJL90_06240.
  dTDP-glucose => dTDP-4-oxo-6-deoxy-D-glucose. dTDP-glucose <=> dTDP-4-oxo-6-deoxy-D-glucose + H2O (R06513, EC 4.2.1.46). Catalysed by dTDP-glucose 4,6-dehydratase: BJL90_14645, BJL90_06250.

## Compounds on the reference map, across all species
D-Glucose 1-phosphate; dTDP-glucose; dTDP-4-amino-4,6-dideoxy-D-glucose; Acarbose; dTDP-4-oxo-6-deoxy-D-glucose; Validamycin A; 2-epi-5-epi-Valiolone; 2-epi-5-epi-Valiolone 7-phosphate; 5-epi-Valiolone 7-phosphate; 5-epi-Valiolone; 2-Keto-5-epi-valiolone; Valienone; Valienone 7-phosphate; Salbostatin; Cetoniacytone A; Validoxylamine A; alpha-D-Sedoheptulopyranose 7-phosphate; Acarbose 7IV-phosphate; 5-epi-Valiolol 7-phosphate; 1-epi-Valienol 7-phosphate; 1,7-Diphospho-1-epi-valienol; NDP-1-epi-valienol 7-phosphate; dTDP-acarviose-7-phosphate; 1-epi-Valienol 1-phosphate; NDP-1-epi-valienol; Salbostatin 6'-phosphate; Validamine 7-phosphate; Validone 7-phosphate; Validoxylamine A 7'-phosphate; 2-Amino-5-epi-valiolone; 2-Aminovalienone; Cetoniacytone B; Validamycin B; Valienol 1-phosphate; GDP-valienol; Valienol 7-phosphate

This pathway is Acarbose and validamycin biosynthesis - Andreesenella formicacetica.
KEGG pathway cfm00525
Class: Metabolism > Biosynthesis of other secondary metabolites

## Related pathways
  Pentose phosphate pathway; Amino sugar and nucleotide sugar metabolism
